Glycine cleavage in Mucisphaera calidilacus Pan265

Genome GCF_007748075.1 (Planctomycetota); 5 of 5 orthologous groups present.

- GcvP1, Glycine cleavage system protein P (pyridoxal-binding), N-terminal domain (COG0403; EC 1.4.4.2): Pan265_RS13615 (WP_236254459.1, 943 aa)
  N(6)-[(R)-lipoyl]-L-lysyl-[glycine-cleavage complex H protein] + glycine + H(+) = N(6)-[(R)-S(8)-aminomethyldihydrolipoyl]-L-lysyl-[glycine-cleavage complex H protein] + CO2
- GcvP2, Glycine cleavage system protein P (pyridoxal-binding), C-terminal domain (COG1003; EC 1.4.4.2): Pan265_RS13615 (WP_236254459.1, 943 aa)
  N(6)-[(R)-lipoyl]-L-lysyl-[glycine-cleavage complex H protein] + glycine + H(+) = N(6)-[(R)-S(8)-aminomethyldihydrolipoyl]-L-lysyl-[glycine-cleavage complex H protein] + CO2
- GcvT, Glycine cleavage system protein T (aminomethyltransferase) (COG0404; EC 2.1.2.10): Pan265_RS04165 (WP_145445137.1, 378 aa), Pan265_RS12720 (WP_145446833.1, 402 aa)
  N(6)-[(R)-S(8)-aminomethyldihydrolipoyl]-L-lysyl-[protein] + (6S)-5,6,7,8-tetrahydrofolate = N(6)-[(R)-dihydrolipoyl]-L-lysyl-[protein] + (6R)-5,10-methylene-5,6,7,8-tetrahydrofolate + NH4(+)
- GcvH, Glycine cleavage system protein H (lipoate-binding) (COG0509): Pan265_RS10915 (WP_145446489.1, 126 aa)
- Lpd, Dihydrolipoyl dehydrogenase (COG1249; EC 1.8.1.4): Pan265_RS00485 (WP_145444315.1, 464 aa), Pan265_RS08305 (WP_145446013.1, 474 aa), Pan265_RS09240 (WP_145446185.1, 481 aa)
  N(6)-[(R)-dihydrolipoyl]-L-lysyl-[protein] + NAD(+) = N(6)-[(R)-lipoyl]-L-lysyl-[protein] + NADH + H(+)
